# Fatty acid biosynthesis - Corynebacterium aurimucosum
KEGG pathway car00061
Organism: Corynebacterium aurimucosum (Prokaryotes > Bacteria > Actinomycetota > Corynebacterium)
Genes are placed on KEGG's reference pathway by orthology. The organism may not use every step.
Class: Metabolism > Lipid metabolism

[Fatty acid biosynthesis, elongation (module M00083, complete in this genome)]
(1) Acetyl-[acyl-carrier protein] + Malonyl-[acyl-carrier protein] => Acetoacetyl-[acp]. Acetyl-[acyl-carrier protein] + Malonyl-[acyl-carrier protein] <=> Acetoacetyl-[acp] + CO2 + Acyl-carrier protein (R04355, EC 2.3.1.-). Catalysed by fatty acid synthase, bacteria type: fas-IB (cauri_0280), fas-IA (cauri_2079).
(2) Acetoacetyl-[acp] <=> (3R)-3-Hydroxybutanoyl-[acyl-carrier protein]. (3R)-3-Hydroxybutanoyl-[acyl-carrier protein] + NADP+ <=> Acetoacetyl-[acp] + NADPH + H+ (R04533, EC 1.1.1.100, 2.3.1.-). Catalysed by 3-oxoacyl-[acyl-carrier protein] reductase: fabG1 (cauri_1888), fabG2 (cauri_2167); fatty acid synthase, bacteria type: fas-IB, fas-IA.
(3) (3R)-3-Hydroxybutanoyl-[acyl-carrier protein] <=> But-2-enoyl-[acyl-carrier protein]. (3R)-3-Hydroxybutanoyl-[acyl-carrier protein] <=> But-2-enoyl-[acyl-carrier protein] + H2O (R04428, EC 2.3.1.-). Catalysed by fatty acid synthase, bacteria type: fas-IB, fas-IA.
(4) But-2-enoyl-[acyl-carrier protein] <=> Butyryl-[acp]. Butyryl-[acp] + NAD+ <=> But-2-enoyl-[acyl-carrier protein] + NADH + H+ (R04429, EC 2.3.1.-). Catalysed by fatty acid synthase, bacteria type: fas-IB, fas-IA.
(5) Butyryl-[acp] + Malonyl-[acyl-carrier protein] => 3-Oxohexanoyl-[acp]. Butyryl-[acp] + Malonyl-[acyl-carrier protein] <=> 3-Oxohexanoyl-[acp] + CO2 + Acyl-carrier protein (R04952, EC 2.3.1.-). Catalysed by fatty acid synthase, bacteria type: fas-IB, fas-IA.
(6) 3-Oxohexanoyl-[acp] <=> (3R)-3-Hydroxyhexanoyl-[acyl-carrier protein]. (3R)-3-Hydroxyhexanoyl-[acyl-carrier protein] + NADP+ <=> 3-Oxohexanoyl-[acp] + NADPH + H+ (R04953, EC 1.1.1.100, 2.3.1.-). Catalysed by 3-oxoacyl-[acyl-carrier protein] reductase: fabG1, fabG2; fatty acid synthase, bacteria type: fas-IB, fas-IA.
(7) (3R)-3-Hydroxyhexanoyl-[acyl-carrier protein] <=> trans-Hex-2-enoyl-[acp]. (3R)-3-Hydroxyhexanoyl-[acyl-carrier protein] <=> trans-Hex-2-enoyl-[acp] + H2O (R04954, EC 2.3.1.-). Catalysed by fatty acid synthase, bacteria type: fas-IB, fas-IA.
(8) trans-Hex-2-enoyl-[acp] <=> Hexanoyl-[acp]. Hexanoyl-[acp] + NAD+ <=> trans-Hex-2-enoyl-[acp] + NADH + H+ (R04955, EC 2.3.1.-). Catalysed by fatty acid synthase, bacteria type: fas-IB, fas-IA.
(9) Hexanoyl-[acp] + Malonyl-[acyl-carrier protein] => 3-Oxooctanoyl-[acp]. Hexanoyl-[acp] + Malonyl-[acyl-carrier protein] <=> 3-Oxooctanoyl-[acp] + CO2 + Acyl-carrier protein (R04957, EC 2.3.1.-). Catalysed by fatty acid synthase, bacteria type: fas-IB, fas-IA.
(10) 3-Oxooctanoyl-[acp] <=> (3R)-3-Hydroxyoctanoyl-[acyl-carrier protein]. (3R)-3-Hydroxyoctanoyl-[acyl-carrier protein] + NADP+ <=> 3-Oxooctanoyl-[acp] + NADPH + H+ (R04536, EC 1.1.1.100, 2.3.1.-). Catalysed by 3-oxoacyl-[acyl-carrier protein] reductase: fabG1, fabG2; fatty acid synthase, bacteria type: fas-IB, fas-IA.
(11) (3R)-3-Hydroxyoctanoyl-[acyl-carrier protein] <=> trans-Oct-2-enoyl-[acp]. (3R)-3-Hydroxyoctanoyl-[acyl-carrier protein] <=> trans-Oct-2-enoyl-[acp] + H2O (R04537, EC 2.3.1.-). Catalysed by fatty acid synthase, bacteria type: fas-IB, fas-IA.
(12) trans-Oct-2-enoyl-[acp] <=> Octanoyl-[acp]. Octanoyl-[acp] + NAD+ <=> trans-Oct-2-enoyl-[acp] + NADH + H+ (R04958, EC 2.3.1.-). Catalysed by fatty acid synthase, bacteria type: fas-IB, fas-IA.
(13) Octanoyl-[acp] + Malonyl-[acyl-carrier protein] => 3-Oxodecanoyl-[acp]. Octanoyl-[acp] + Malonyl-[acyl-carrier protein] <=> 3-Oxodecanoyl-[acp] + CO2 + Acyl-carrier protein (R04960, EC 2.3.1.-). Catalysed by fatty acid synthase, bacteria type: fas-IB, fas-IA.
(14) 3-Oxodecanoyl-[acp] <=> (3R)-3-Hydroxydecanoyl-[acyl-carrier protein]. (3R)-3-Hydroxydecanoyl-[acyl-carrier protein] + NADP+ <=> 3-Oxodecanoyl-[acp] + NADPH (R04534, EC 1.1.1.100, 2.3.1.-). Catalysed by 3-oxoacyl-[acyl-carrier protein] reductase: fabG1, fabG2; fatty acid synthase, bacteria type: fas-IB, fas-IA.
(15) (3R)-3-Hydroxydecanoyl-[acyl-carrier protein] <=> trans-Dec-2-enoyl-[acp]. (3R)-3-Hydroxydecanoyl-[acyl-carrier protein] <=> trans-Dec-2-enoyl-[acp] + H2O (R04535, EC 2.3.1.-). Catalysed by fatty acid synthase, bacteria type: fas-IB, fas-IA.
(16) trans-Dec-2-enoyl-[acp] <=> Decanoyl-[acp]. Decanoyl-[acp] + NAD+ <=> trans-Dec-2-enoyl-[acp] + NADH + H+ (R04961, EC 2.3.1.-). Catalysed by fatty acid synthase, bacteria type: fas-IB, fas-IA.
(17) Decanoyl-[acp] + Malonyl-[acyl-carrier protein] => 3-Oxododecanoyl-[acp]. Decanoyl-[acp] + Malonyl-[acyl-carrier protein] <=> 3-Oxododecanoyl-[acp] + CO2 + Acyl-carrier protein (R04963, EC 2.3.1.-). Catalysed by fatty acid synthase, bacteria type: fas-IB, fas-IA.
(18) 3-Oxododecanoyl-[acp] <=> (3R)-3-Hydroxydodecanoyl-[acyl-carrier protein]. (3R)-3-Hydroxydodecanoyl-[acyl-carrier protein] + NADP+ <=> 3-Oxododecanoyl-[acp] + NADPH + H+ (R04964, EC 1.1.1.100, 2.3.1.-). Catalysed by 3-oxoacyl-[acyl-carrier protein] reductase: fabG1, fabG2; fatty acid synthase, bacteria type: fas-IB, fas-IA.
(19) (3R)-3-Hydroxydodecanoyl-[acyl-carrier protein] <=> trans-Dodec-2-enoyl-[acp]. (3R)-3-Hydroxydodecanoyl-[acyl-carrier protein] <=> trans-Dodec-2-enoyl-[acp] + H2O (R04965, EC 2.3.1.-). Catalysed by fatty acid synthase, bacteria type: fas-IB, fas-IA.
(20) trans-Dodec-2-enoyl-[acp] <=> Dodecanoyl-[acyl-carrier protein]. Dodecanoyl-[acyl-carrier protein] + NAD+ <=> trans-Dodec-2-enoyl-[acp] + NADH + H+ (R04724, EC 2.3.1.-). Catalysed by fatty acid synthase, bacteria type: fas-IB, fas-IA.
(21) Dodecanoyl-[acyl-carrier protein] + Malonyl-[acyl-carrier protein] => 3-Oxotetradecanoyl-[acp]. Dodecanoyl-[acyl-carrier protein] + Malonyl-[acyl-carrier protein] <=> 3-Oxotetradecanoyl-[acp] + CO2 + Acyl-carrier protein (R04726, EC 2.3.1.-). Catalysed by fatty acid synthase, bacteria type: fas-IB, fas-IA.
(22) 3-Oxotetradecanoyl-[acp] <=> (3R)-3-Hydroxytetradecanoyl-[acyl-carrier protein]. (3R)-3-Hydroxytetradecanoyl-[acyl-carrier protein] + NADP+ <=> 3-Oxotetradecanoyl-[acp] + NADPH + H+ (R04566, EC 1.1.1.100, 2.3.1.-). Catalysed by 3-oxoacyl-[acyl-carrier protein] reductase: fabG1, fabG2; fatty acid synthase, bacteria type: fas-IB, fas-IA.
(23) (3R)-3-Hydroxytetradecanoyl-[acyl-carrier protein] <=> trans-Tetradec-2-enoyl-[acp]. (3R)-3-Hydroxytetradecanoyl-[acyl-carrier protein] <=> trans-Tetradec-2-enoyl-[acp] + H2O (R04568, EC 2.3.1.-). Catalysed by fatty acid synthase, bacteria type: fas-IB, fas-IA.
(24) trans-Tetradec-2-enoyl-[acp] <=> Tetradecanoyl-[acp]. Tetradecanoyl-[acp] + NAD+ <=> trans-Tetradec-2-enoyl-[acp] + NADH + H+ (R04966, EC 2.3.1.-). Catalysed by fatty acid synthase, bacteria type: fas-IB, fas-IA.
(25) Tetradecanoyl-[acp] + Malonyl-[acyl-carrier protein] => 3-Oxohexadecanoyl-[acp]. Tetradecanoyl-[acp] + Malonyl-[acyl-carrier protein] <=> 3-Oxohexadecanoyl-[acp] + CO2 + Acyl-carrier protein (R04968, EC 2.3.1.-). Catalysed by fatty acid synthase, bacteria type: fas-IB, fas-IA.
(26) 3-Oxohexadecanoyl-[acp] <=> (3R)-3-Hydroxypalmitoyl-[acyl-carrier protein]. (3R)-3-Hydroxypalmitoyl-[acyl-carrier protein] + NADP+ <=> 3-Oxohexadecanoyl-[acp] + NADPH + H+ (R04543, EC 1.1.1.100, 2.3.1.-). Catalysed by 3-oxoacyl-[acyl-carrier protein] reductase: fabG1, fabG2; fatty acid synthase, bacteria type: fas-IB, fas-IA.
(27) (3R)-3-Hydroxypalmitoyl-[acyl-carrier protein] <=> trans-Hexadec-2-enoyl-[acp]. (3R)-3-Hydroxypalmitoyl-[acyl-carrier protein] <=> trans-Hexadec-2-enoyl-[acp] + H2O (R04544, EC 2.3.1.-). Catalysed by fatty acid synthase, bacteria type: fas-IB, fas-IA.
(28) trans-Hexadec-2-enoyl-[acp] <=> Hexadecanoyl-[acp]. Hexadecanoyl-[acp] + NAD+ <=> trans-Hexadec-2-enoyl-[acp] + NADH + H+ (R04969, EC 2.3.1.-). Catalysed by fatty acid synthase, bacteria type: fas-IB, fas-IA.

[Fatty acid biosynthesis, initiation (module M00082, partly present)]
(1) Acetyl-CoA <=> Malonyl-CoA. ATP + Acetyl-CoA + HCO3- <=> ADP + Orthophosphate + Malonyl-CoA (R00742, EC 6.4.1.2). Catalysed by acetyl-CoA/propionyl-CoA/long-chain acyl-CoA carboxylase, biotin carboxylase, biotin carboxyl carrier protein: accBC1 (cauri_0555), accBC2 (cauri_0590).
(2) Malonyl-CoA => Malonyl-[acyl-carrier protein]. Malonyl-CoA + Acyl-carrier protein <=> CoA + Malonyl-[acyl-carrier protein] (R01626, EC 2.3.1.-). Catalysed by fatty acid synthase, bacteria type: fas-IB, fas-IA.
(3) From the substrate of step 1: Acetyl-CoA => Acetyl-[acyl-carrier protein]. Acetyl-CoA + Acyl-carrier protein <=> CoA + Acetyl-[acyl-carrier protein] (R01624, EC 2.3.1.-). Catalysed by fatty acid synthase, bacteria type: fas-IB, fas-IA.
(4) Acetyl-[acyl-carrier protein] + Malonyl-[acyl-carrier protein] => Acetoacetyl-[acp]. Reaction R04355 (fas-IB, fas-IA), as in step 1 of module M00083.

[Further reactions]
* Hexadecanoic acid => Palmitoyl-CoA. ATP + Hexadecanoic acid + CoA <=> AMP + Palmitoyl-CoA + Diphosphate (R01280, EC 6.2.1.3). Catalysed by long-chain-fatty-acid---CoA ligase: fadD2 (cauri_0282), fadD3 (cauri_0283), fadD5 (cauri_1816).
* 3-Oxoacyl-[acyl-carrier protein] <=> (3R)-3-Hydroxyacyl-[acyl-carrier protein]. (3R)-3-Hydroxyacyl-[acyl-carrier protein] + NADP+ <=> 3-Oxoacyl-[acyl-carrier protein] + NADPH + H+ (R02767, EC 1.1.1.100). Catalysed by 3-oxoacyl-[acyl-carrier protein] reductase: fabG1, fabG2.
* Hexadecanoyl-[acp] + Malonyl-[acyl-carrier protein] => 3-Oxostearoyl-[acp]. Hexadecanoyl-[acp] + Malonyl-[acyl-carrier protein] <=> 3-Oxostearoyl-[acp] + Acyl-carrier protein + CO2 (R07762, EC 2.3.1.-). Catalysed by fatty acid synthase, bacteria type: fas-IB, fas-IA.
* 3-Oxostearoyl-[acp] <=> (3R)-3-Hydroxyoctadecanoyl-[acyl-carrier protein]. 3-Oxostearoyl-[acp] + NADPH + H+ <=> (3R)-3-Hydroxyoctadecanoyl-[acyl-carrier protein] + NADP+ (R07763, EC 1.1.1.100, 2.3.1.-). Catalysed by 3-oxoacyl-[acyl-carrier protein] reductase: fabG1, fabG2; fatty acid synthase, bacteria type: fas-IB, fas-IA.
* (3R)-3-Hydroxyoctadecanoyl-[acyl-carrier protein] <=> (2E)-Octadecenoyl-[acp]. (3R)-3-Hydroxyoctadecanoyl-[acyl-carrier protein] <=> (2E)-Octadecenoyl-[acp] + H2O (R07764, EC 2.3.1.-). Catalysed by fatty acid synthase, bacteria type: fas-IB, fas-IA.
* (2E)-Octadecenoyl-[acp] <=> Octadecanoyl-[acyl-carrier protein]. (2E)-Octadecenoyl-[acp] + NADH + H+ <=> Octadecanoyl-[acyl-carrier protein] + NAD+ (R07765, EC 2.3.1.-). Catalysed by fatty acid synthase, bacteria type: fas-IB, fas-IA.
* Hexadecanoyl-[acp] => Palmitoyl-CoA. Hexadecanoyl-[acp] + CoA <=> Palmitoyl-CoA + Acyl-carrier protein (R10700, EC 2.3.1.-). Catalysed by fatty acid synthase, bacteria type: fas-IB, fas-IA.
* Long-chain fatty acid => Long-chain acyl-CoA. ATP + Long-chain fatty acid + CoA <=> AMP + Diphosphate + Long-chain acyl-CoA (R00390, EC 6.2.1.3). Catalysed by long-chain-fatty-acid---CoA ligase: fadD2, fadD3, fadD5.
* Malonyl-CoA + Acetyl-CoA => Long-chain acyl-CoA. Acetyl-CoA + n Malonyl-CoA + n NADPH + n NADH + 2n H+ <=> Long-chain acyl-CoA + n CoA + n CO2 + n NADP+ + n NAD+ + n H2O (R12328, EC 2.3.1.-). Catalysed by fatty acid synthase, bacteria type: fas-IB, fas-IA.

[Other genes on the map]
* cauri_1752: hypothetical protein [K02078]

[Modules complete in this genome]
* beta-Oxidation, acyl-CoA synthesis (M00086)
* Fatty acid biosynthesis, elongation (M00083)
